UDP-N-acetyl-alpha-D-glucosamine biosynthesis in Paraburkholderia acidisoli

Class: Nucleotide-sugar biosynthesis. Proteins placed by automatic annotation (unreviewed entries).

Sub-pathway: UDP-N-acetyl-alpha-D-glucosamine from N-acetyl-alpha-D-glucosamine 1-phosphate
Step 1 of 1: UDP-N-acetylglucosamine diphosphorylase (EC 2.7.7.23); glucosamine-1-phosphate N-acetyltransferase (EC 2.3.1.157). Genes: glmU (FAZ98_13240, A0A7Z2GIV4)
  N-acetyl-alpha-D-glucosamine 1-phosphate + UTP + H(+) = UDP-N-acetyl-alpha-D-glucosamine + diphosphate [RHEA:13509]
  alpha-D-glucosamine 1-phosphate + acetyl-CoA = N-acetyl-alpha-D-glucosamine 1-phosphate + CoA + H(+) [RHEA:13725]
